Organism: Euhalothece natronophila Z-M001, genome GCF_007904085.1 (Cyanobacteriota); 6 of 8 orthologous groups of one pathway present.

- MET3, Sulfate adenylyltransferase small subunit (COG2046; EC 2.7.7.4): FRE64_RS06945 (WP_146295291.1, 389 aa)
  sulfate + ATP + H(+) = adenosine 5'-phosphosulfate + diphosphate
- CysC, Adenylylsulfate kinase (COG0529; EC 2.7.1.25): FRE64_RS01855 (WP_146294404.1, 178 aa)
  adenosine 5'-phosphosulfate + ATP = 3'-phosphoadenylyl sulfate + ADP + H(+)
- CysH, Phosphoadenylyl sulfate (PAPS) reductase (COG0175; EC 1.8.4.8): FRE64_RS02525 (WP_146294522.1, 522 aa), FRE64_RS13350 (WP_222597829.1, 252 aa)
  [thioredoxin]-disulfide + sulfite + adenosine 3',5'-bisphosphate + 2 H(+) = [thioredoxin]-dithiol + 3'-phosphoadenylyl sulfate
- CysI, Sulfite reductase beta subunit (hemoprotein) (COG0155; EC 1.8.1.2): FRE64_RS00315 (WP_146294135.1, 512 aa), FRE64_RS07775 (WP_146295446.1, 633 aa)
  hydrogen sulfide + 3 NADP(+) + 3 H2O = sulfite + 3 NADPH + 4 H(+)
- CysE, Serine acetyltransferase (COG1045; EC 2.3.1.30): FRE64_RS02100 (WP_146294444.1, 235 aa), FRE64_RS07720 (WP_146295437.1, 245 aa)
  L-serine + acetyl-CoA = O-acetyl-L-serine + CoA
- CysK, Cysteine synthase (COG0031; EC 2.5.1.47): FRE64_RS02065 (WP_146294437.1, 321 aa), FRE64_RS11060 (WP_146296200.1, 324 aa), FRE64_RS13970 (WP_146296789.1, 321 aa)
  O-acetyl-L-serine + hydrogen sulfide = L-cysteine + acetate
Not found in this genome: CysN (COG2895), CysJ (COG0369)

Pathway or system: Cysteine biosynthesis.
